MapMan bin: Protein modification > cysteine disulfide formation > chloroplast > protein disulfide isomerase (SCO2/CYO1)
Species: Oryza sativa ssp. japonica
Database: MapMan bin assignment (PLAZA 5.0)
Identifier: 18.12.2.3
Parent bin: Protein modification > cysteine disulfide formation > chloroplast

Genes assigned to this bin (1):
- LOC4347271 (protein disulfide-isomerase SCO2)
